Pathway: Peroxisome - Malassezia sympodialis
KEGG pathway msym04146
Organism: Malassezia sympodialis (Eukaryotes > Fungi > Basidiomycetes > Malasseziomycetes)
The steps and any description are KEGG's general ones. This genome's genes are matched to them by orthology.
Class: Cellular Processes > Transport and catabolism

[Interactions and regulation (reference wiring, genes placed by orthology)]
* MSY001_3201 [PEX1] is linked to MSY001_1829 [PEX6] (relation type not given).
* MSY001_0007 [PEX7] is linked to MSY001_1758 [PEX5] (relation type not given).

[Genes]
* MSY001_2441: uncharacterized protein [K13335]
* MSY001_2016: uncharacterized protein [K13336]
* MSY001_0781: uncharacterized protein [K13337]
* MSY001_3201: uncharacterized protein [K13338; EC 3.6.4.-]
* MSY001_1829: uncharacterized protein [K13339; EC 3.6.4.-]
* MSY001_0007: uncharacterized protein [K13341]
* MSY001_1758: uncharacterized protein [K13342]
* MSY001_0401: uncharacterized protein [K13344]
* MSY001_3399: uncharacterized protein [K13345]
* MSY001_3364: uncharacterized protein [K06664; EC 2.3.2.27, 2.3.2.36]
* MSY001_0343: uncharacterized protein [K13350]
* MSY001_1618: uncharacterized protein [K13352]
* MSY001_1993: uncharacterized protein [K13354]
* MSY001_2377: uncharacterized protein [K13354]
* MSY001_3480: uncharacterized protein [K00232; EC 1.3.3.6]
* MSY001_2986: uncharacterized protein [K07513; EC 2.3.1.16]
* MSY001_2513: uncharacterized protein [K13237; EC 1.3.1.124]
* MSY001_1477: uncharacterized protein [K15628; EC 7.6.2.4]
* MSY001_2522: uncharacterized protein [K15628; EC 7.6.2.4]
* MSY001_0514: uncharacterized protein [K01897; EC 6.2.1.3]
* MSY001_1358: uncharacterized protein [K01897; EC 6.2.1.3]
* MSY001_0227: uncharacterized protein [K00624; EC 2.3.1.7]
* MSY001_1630: uncharacterized protein [K00624; EC 2.3.1.7]
* MSY001_0858: uncharacterized protein [K00830; EC 2.6.1.44, 2.6.1.45, 2.6.1.51]
* MSY001_2929: uncharacterized protein [K00273; EC 1.4.3.3]
* MSY001_0941: uncharacterized protein [K00031; EC 1.1.1.42]
* MSY001_0181: uncharacterized protein [K00306; EC 1.5.3.1, 1.5.3.7]
* MSY001_1516: uncharacterized protein [K03781; EC 1.11.1.6]
* MSY001_2906: uncharacterized protein [K03781; EC 1.11.1.6]
* MSY001_1209: uncharacterized protein [K04564; EC 1.15.1.1]
* MSY001_2298: uncharacterized protein [K04564; EC 1.15.1.1]
* Mala_s_11 (MSY001_2804): allergen [K04564; EC 1.15.1.1]
